A KEGG organism pathway
Organism: Radiobacillus kanasensis (Prokaryotes > Bacteria > Bacilli > Radiobacillus)
The steps and any description are KEGG's general ones. This genome's genes are matched to them by orthology.

Reaction sequence 1:
1) GTP => 2,5-Diamino-6-(5-phospho-D-ribosylamino)pyrimidin-4(3H)-one. GTP + 4 H2O <=> Formate + 2,5-Diamino-6-(5-phospho-D-ribosylamino)pyrimidin-4(3H)-one + 2 Orthophosphate (R00425, EC 3.5.4.25). Catalysed by 3,4-dihydroxy 2-butanone 4-phosphate synthase / GTP cyclohydrolase II: KO561_04965.
2) 2,5-Diamino-6-(5-phospho-D-ribosylamino)pyrimidin-4(3H)-one => 5-Amino-6-(5'-phosphoribosylamino)uracil. 2,5-Diamino-6-(5-phospho-D-ribosylamino)pyrimidin-4(3H)-one + H2O <=> 5-Amino-6-(5'-phosphoribosylamino)uracil + Ammonia (R03459, EC 3.5.4.26). Catalysed by diaminohydroxyphosphoribosylaminopyrimidine deaminase / 5-amino-6-(5-phosphoribosylamino)uracil reductase: ribD (KO561_04955).
3) 5-Amino-6-(5'-phosphoribosylamino)uracil => 5-Amino-6-(5'-phospho-D-ribitylamino)uracil. 5-Amino-6-(5'-phospho-D-ribitylamino)uracil + NADP+ <=> 5-Amino-6-(5'-phosphoribosylamino)uracil + NADPH + H+ (R03458, EC 1.1.1.193). Catalysed by diaminohydroxyphosphoribosylaminopyrimidine deaminase / 5-amino-6-(5-phosphoribosylamino)uracil reductase: ribD.
4) 5-Amino-6-(5'-phospho-D-ribitylamino)uracil => 5-Amino-6-(1-D-ribitylamino)uracil. 5-Amino-6-(5'-phospho-D-ribitylamino)uracil + H2O <=> 5-Amino-6-(1-D-ribitylamino)uracil + Orthophosphate (R07280, EC 3.1.3.104). Catalysed by 5-amino-6-(5-phospho-D-ribitylamino)uracil phosphatase: KO561_03250, KO561_06285.
5) New starting compound: D-Ribulose 5-phosphate => L-3,4-Dihydroxybutan-2-one 4-phosphate. D-Ribulose 5-phosphate <=> L-3,4-Dihydroxybutan-2-one 4-phosphate + Formate (R07281, EC 4.1.99.12). Catalysed by 3,4-dihydroxy 2-butanone 4-phosphate synthase / GTP cyclohydrolase II: KO561_04965.
6) 5-Amino-6-(1-D-ribitylamino)uracil + L-3,4-Dihydroxybutan-2-one 4-phosphate => 6,7-Dimethyl-8-(D-ribityl)lumazine. 5-Amino-6-(1-D-ribitylamino)uracil + L-3,4-Dihydroxybutan-2-one 4-phosphate <=> 6,7-Dimethyl-8-(D-ribityl)lumazine + 2 H2O + Orthophosphate (R04457, EC 2.5.1.78). Catalysed by 6,7-dimethyl-8-ribityllumazine synthase: ribE (KO561_04970).
7) 6,7-Dimethyl-8-(D-ribityl)lumazine => Riboflavin. 2 6,7-Dimethyl-8-(D-ribityl)lumazine <=> Riboflavin + 5-Amino-6-(1-D-ribitylamino)uracil (R00066, EC 2.5.1.9). Catalysed by riboflavin synthase: ribE (KO561_04960).
8) Riboflavin => FMN. ATP + Riboflavin <=> ADP + FMN (R00549, EC 2.7.1.26). Catalysed by riboflavin kinase / FMN adenylyltransferase: KO561_09100.
9) FMN => FAD. ATP + FMN <=> Diphosphate + FAD (R00161, EC 2.7.7.2). Catalysed by riboflavin kinase / FMN adenylyltransferase: KO561_09100.

Further reactions:
- FMN => Reduced FMN. Reduced FMN + NADP+ <=> FMN + NADPH + H+ (R05706, EC 1.5.1.38). Catalysed by FMN reductase: KO561_03120, ssuE (KO561_04385), ssuE (KO561_07555); FMN reductase (NADPH): nfsA (KO561_07945).
- FAD => FADH2. FAD + NADPH + H+ <=> FADH2 + NADP+ (R09520, EC 1.5.1.45). Catalysed by FAD reductase [NAD(P)H]: KO561_06640, KO561_15520.
- FAD => FADH2. FADH2 + NAD+ <=> FAD + NADH + H+ (R09748, EC 1.5.1.45). Catalysed by FAD reductase [NAD(P)H]: KO561_06640, KO561_15520.
- Dimethylallyl diphosphate => Dimethylallyl phosphate. Dimethylallyl diphosphate + H2O <=> Dimethylallyl phosphate + Orthophosphate (R12896, EC 3.6.1.-). Catalysed by ADP-ribose diphosphatase: KO561_10710.
- Prenol => Dimethylallyl phosphate. Prenol + ATP <=> Dimethylallyl phosphate + ADP (R12897, EC 2.7.1.-). Catalysed by hydroxyethylthiazole kinase: thiM (KO561_13970).

The pathway described above: Riboflavin metabolism - Radiobacillus kanasensis
KEGG pathway rax00740
Class: Metabolism > Metabolism of cofactors and vitamins

Modules complete in this genome:
- Riboflavin biosynthesis, plants and bacteria, GTP => riboflavin/FMN/FAD (M00125)
